A KEGG organism pathway
Organism: Castanea sativa (European chestnut) (Eukaryotes > Plants > Eudicots > Beech family)
Derived from the reference map by orthology, which does not show that the pathway is active here.
Only part of this genome's gene assignments is listed here.

[Reactions]
* L-Arginine => L-Arginyl-tRNA(Arg). ATP + L-Arginine + tRNA(Arg) <=> AMP + Diphosphate + L-Arginyl-tRNA(Arg) (R03646, EC 6.1.1.19). Catalysed by arginyl-tRNA synthetase: 142622488.
* L-Asparaginyl-tRNA(Asn) => L-Aspartyl-tRNA(Asn). L-Asparaginyl-tRNA(Asn) + L-Glutamate + Orthophosphate + ADP <=> L-Aspartyl-tRNA(Asn) + L-Glutamine + ATP + H2O (R04212, EC 6.3.5.6). Catalysed by aspartyl-tRNA(Asn)/glutamyl-tRNA(Gln) amidotransferase subunit B: 142626324; aspartyl-tRNA(Asn)/glutamyl-tRNA(Gln) amidotransferase subunit C: 142613980.
* L-Glutamine => Glutaminyl-tRNA. ATP + L-Glutamine + tRNA(Gln) <=> AMP + Diphosphate + Glutaminyl-tRNA (R03652, EC 6.1.1.18). Catalysed by glutaminyl-tRNA synthetase: 142607180.
* Glutaminyl-tRNA => L-Glutamyl-tRNA(Gln). Glutaminyl-tRNA + L-Glutamate + Orthophosphate + ADP <=> L-Glutamyl-tRNA(Gln) + L-Glutamine + ATP + H2O (R03905, EC 6.3.5.7). Catalysed by aspartyl-tRNA(Asn)/glutamyl-tRNA(Gln) amidotransferase subunit B: 142626324; aspartyl-tRNA(Asn)/glutamyl-tRNA(Gln) amidotransferase subunit C: 142613980.
* Glycine => Glycyl-tRNA(Gly). ATP + Glycine + tRNA(Gly) <=> AMP + Diphosphate + Glycyl-tRNA(Gly) (R03654, EC 6.1.1.14). Catalysed by glycyl-tRNA synthetase: 142639269.
* L-Isoleucine => L-Isoleucyl-tRNA(Ile). ATP + L-Isoleucine + tRNA(Ile) <=> AMP + Diphosphate + L-Isoleucyl-tRNA(Ile) (R03656, EC 6.1.1.5). Catalysed by isoleucyl-tRNA synthetase: 142625554.
* L-Lysine => L-Lysyl-tRNA. ATP + L-Lysine + tRNA(Lys) <=> AMP + Diphosphate + L-Lysyl-tRNA (R03658, EC 6.1.1.6). Catalysed by lysyl-tRNA synthetase, class II: 142608362.
* L-Methionyl-tRNA + 10-Formyltetrahydrofolate <=> Tetrahydrofolate + N-Formylmethionyl-tRNA (R03940, EC 2.1.2.9). Catalysed by methionyl-tRNA formyltransferase: 142611777.
* L-Phenylalanine => L-Phenylalanyl-tRNA(Phe). ATP + L-Phenylalanine + tRNA(Phe) <=> AMP + Diphosphate + L-Phenylalanyl-tRNA(Phe) (R03660, EC 6.1.1.20). Catalysed by phenylalanyl-tRNA synthetase beta chain: 142631614.
* L-Threonine => L-Threonyl-tRNA(Thr). ATP + L-Threonine + tRNA(Thr) <=> AMP + Diphosphate + L-Threonyl-tRNA(Thr) (R03663, EC 6.1.1.3). Catalysed by threonyl-tRNA synthetase: 142641348.
* L-Valine => L-Valyl-tRNA(Val). ATP + L-Valine + tRNA(Val) <=> AMP + Diphosphate + L-Valyl-tRNA(Val) (R03665, EC 6.1.1.9). Catalysed by valyl-tRNA synthetase: 142610591, 142619884.
* L-Aspartate => L-Aspartyl-tRNA(Asp). tRNA(Asp) + L-Aspartate + ATP <=> L-Aspartyl-tRNA(Asp) + Diphosphate + AMP (R05577, EC 6.1.1.12). Catalysed by aspartyl-tRNA synthetase: 142605329; aspartyl-tRNA synthetase: 142613316.

[Other genes on the map]
* trnN-GUU (63648172): tRNA Asn [K14220]
* trnN-GUU (63648187): tRNA Asn [K14220]
* trnD-GUC (63648095): tRNA Asp [K14221]
* trnC-GCA (63648092): tRNA Cys [K14222]
* trnQ-UUG (63648078): tRNA Gln [K14223]
* trnH-GUG (63648164): tRNA His [K14226]
* trnI-GAU (63648166): tRNA Ile [K14227]
* trnI-GAU (63648193): tRNA Ile [K14227]
* trnW-CCA (63648133): tRNA Trp [K14235]
* trnY-GUA (63648096): tRNA Tyr [K14236]

Name of this pathway: Aminoacyl-tRNA biosynthesis - Castanea sativa (European chestnut)
KEGG pathway csaa00970
Class: Genetic Information Processing > Translation
